MapMan bin: Protein homeostasis > ubiquitin-proteasome system > N-degron pathways > Pro/N-degron pathway > GID ubiquitination complex > N-recognin component GID4/GID10
Species: Vaccinium macrocarpon
Database: MapMan bin assignment (PLAZA 5.0)
Identifier: 19.2.1.3.1.4
Parent bin: Protein homeostasis > ubiquitin-proteasome system > N-degron pathways > Pro/N-degron pathway > GID ubiquitination complex

Genes assigned to this bin (1):
- vmacro20179
